A KEGG organism pathway
Organism: Carlito syrichta (Philippine tarsier) (Eukaryotes > Animals > Mammals > Primates)
Genes are placed on KEGG's reference pathway by orthology. The organism may not use every step.

[Interactions and regulation (reference wiring, genes placed by orthology)]
* TGFB1/TGFB2/TGFB3 activates TGFBR1/TGFBR2.
* TGFBR1/TGFBR2 activates SMAD3.
* ADP activates STK11.
* STK11 activates PRKAA1 group (PRKAA1, PRKAA2, PRKAB2, PRKAB1, PRKAG3, PRKAG1, PRKAG2) and FOXO1/FOXO3/FOXO4 by phosphorylation.
* PRKAA1 group activates FOXO1/FOXO3/FOXO4 by phosphorylation.
* AMP activates STK11.
* SMAD4 activates SMAD3.
* MAPK9/MAPK10/MAPK8 activates FOXO1/FOXO3/FOXO4 by phosphorylation.
* STK4 activates FOXO1/FOXO3/FOXO4 by phosphorylation.
* NLK inhibits FOXO1/FOXO3/FOXO4 by phosphorylation.
* IGF1 activates IGF1R.
* IGF1R activates IRS1/IRS4.
* IRS1/IRS4 activates PIK3CD group (PIK3CD, PIK3CA, PIK3CB, PIK3R1, PIK3R3).
* PIK3CD group activates Phosphatidylinositol-3,4,5-trisphosphate.
* Phosphatidylinositol-3,4,5-trisphosphate activates PDPK1.
* PDPK1 activates CHUK/IKBKB, AKT1/AKT2/103254239 [AKT] and SGK1/SGK2/103276866 [SGK3] by phosphorylation.
* SGK1/SGK2/103276866 [SGK3] inhibits FOXO1/FOXO3/FOXO4 by phosphorylation.
* AKT1/AKT2/103254239 [AKT] activates CHUK/IKBKB by phosphorylation.
* AKT1/AKT2/103254239 [AKT] inhibits FOXO1/FOXO3/FOXO4 by phosphorylation.
* CHUK/IKBKB inhibits FOXO1/FOXO3/FOXO4 by phosphorylation.
* CHUK/IKBKB inhibits PTEN.
* PTEN inhibits Phosphatidylinositol-3,4,5-trisphosphate by dephosphorylation.
* INSR activates IRS1/IRS4.
* SETD7 inhibits FOXO1/FOXO3/FOXO4 by methylation.
* L-Glutamate activates 103269071 [GRM1].
* 103269071 [GRM1] binds HOMER3/HOMER1/HOMER2 and AGAP2.
* HOMER3/HOMER1/HOMER2 indirectly activates PIK3CD group.
* AGAP2 indirectly activates PIK3CD group.
* IL6 indirectly activates STAT3/103273032 [STAT3]/103277171 [STAT3].
* STAT3/103273032 [STAT3]/103277171 [STAT3] activates FOXO1/FOXO3/FOXO4.
* IL10 indirectly activates STAT3/103273032 [STAT3]/103277171 [STAT3].
* 103275739 [CSNK1E] activates FOXO1/FOXO3/FOXO4 by phosphorylation.
* MAPK11 group (MAPK11, MAPK12, MAPK14, MAPK13) activates FOXO1/FOXO3/FOXO4 by phosphorylation.
* CDK2 inhibits FOXO1/FOXO3/FOXO4 by phosphorylation.
* PRMT1 activates FOXO1/FOXO3/FOXO4 by methylation.
* USP7 inhibits FOXO1/FOXO3/FOXO4.
* FOXO1/FOXO3/FOXO4 induces expression of CCNB2/103252110 [CCNB1], CCND1/CCND2, CCNG2, CDKN2B, CDKN2D, CDKN1A, CDKN1B, RBL2, PLK1 group (PLK1, PLK2, PLK3, PLK4), 103266579 [GADD45], FASLG, BCL2L11, BCL6, 103254373 [BNIP3]/103270946 [BNIP3], ATG12/103271013 [ATG12], GABARAP/GABARAPL2/GABARAPL1, CAT, SOD2, ATM, PCK1/PCK2, G6PC3/G6PC1/G6PC2, IL7R, S1PR1, RAG1/RAG2/103253467 [RAG2], FBXO32/FBXO25 and DEPP1.
* EGF activates EGFR.
* EGFR activates GRB2.
* GRB2 activates SOS1/SOS2.
* SOS1/SOS2 activates HRAS/KRAS/NRAS.
* HRAS/KRAS/NRAS activates BRAF/RAF1/ARAF.
* BRAF/RAF1/ARAF activates MAP2K1/103251709 [MAP2K2] by phosphorylation.
* MAP2K1/103251709 [MAP2K2] activates MAPK1/MAPK3 by phosphorylation.
* MAPK1/MAPK3 inhibits FOXO1/FOXO3/FOXO4 by phosphorylation.

[Genes]
* PIK3CD (103251553): phosphatidylinositol 4,5-bisphosphate 3-kinase catalytic subunit delta isoform isoform X1 [K00922; EC 2.7.1.153]
* PIK3CA (103266233): phosphatidylinositol 4,5-bisphosphate 3-kinase catalytic subunit alpha isoform [K00922; EC 2.7.1.153]
* PIK3CB (103276054): phosphatidylinositol 4,5-bisphosphate 3-kinase catalytic subunit beta isoform isoform X2 [K00922; EC 2.7.1.153]
* G6PC3 (103255595): glucose-6-phosphatase 3 isoform X1 [K01084; EC 3.1.3.9]
* G6PC1 (103270700): glucose-6-phosphatase [K01084; EC 3.1.3.9]
* G6PC2 (103275441): glucose-6-phosphatase 2 isoform X1 [K01084; EC 3.1.3.9]
* PTEN (103274296): phosphatidylinositol 3,4,5-trisphosphate 3-phosphatase and dual-specificity protein phosphatase PTEN isoform X1 [K01110; EC 3.1.3.16, 3.1.3.48, 3.1.3.67]
* PCK1 (103256569): phosphoenolpyruvate carboxykinase, cytosolic [GTP] [K01596; EC 4.1.1.32]
* PCK2 (103272256): phosphoenolpyruvate carboxykinase [GTP], mitochondrial isoform X1 [K01596; EC 4.1.1.32]
* CDK2 (103266414): cyclin-dependent kinase 2 isoform X1 [K02206; EC 2.7.11.22]
* PIK3R1 (103262537): phosphatidylinositol 3-kinase regulatory subunit alpha isoform X2 [K02649]
* PIK3R3 (103272136): phosphatidylinositol 3-kinase regulatory subunit gamma isoform X2 [K02649]
* HRAS (103250130): GTPase HRas isoform X1 [K02833]
* SOS1 (103270607): son of sevenless homolog 1 isoform X1 [K03099]
* SOS2 (103276422): son of sevenless homolog 2 isoform X2 [K03099]
* CAT (103258675): catalase isoform X2 [K03781; EC 1.11.1.6]
* SKP2 (103251986): S-phase kinase-associated protein 2 [K03875]
* S1PR1 (103272636): sphingosine 1-phosphate receptor 1 [K04288]
* EGF (103267942): LOW QUALITY PROTEIN: pro-epidermal growth factor [K04357]
* EGFR (103268107): epidermal growth factor receptor [K04361; EC 2.7.10.1]
* GRB2 (103275922): growth factor receptor-bound protein 2 isoform X1 [K04364]
* BRAF (103271179): serine/threonine-protein kinase B-raf [K04365; EC 2.7.11.1]
* RAF1 (103263745): RAF proto-oncogene serine/threonine-protein kinase isoform X3 [K04366; EC 2.7.11.1]
* MAP2K1 (103277453): dual specificity mitogen-activated protein kinase kinase 1 [K04368; EC 2.7.12.2]
* 103251709: dual specificity mitogen-activated protein kinase kinase 2 [K04369; EC 2.7.12.2]
* MAPK1 (103265435): mitogen-activated protein kinase 1 isoform X1 [K04371; EC 2.7.11.24]
* MAPK3 (103274188): mitogen-activated protein kinase 3 [K04371; EC 2.7.11.24]
* TGFBR2 (103261716): TGF-beta receptor type-2 [K04388; EC 2.7.11.30]
* FASLG (103273211): tumor necrosis factor ligand superfamily member 6 isoform X1 [K04389]
* 103266579: growth arrest and DNA damage-inducible protein GADD45 alpha-like [K04402]
* STK4 (103269340): serine/threonine-protein kinase 4 [K04411]
* MAPK9 (103252280): mitogen-activated protein kinase 9 isoform X1 [K04440; EC 2.7.11.24]
* MAPK10 (103255312): mitogen-activated protein kinase 10 isoform X1 [K04440; EC 2.7.11.24]
* MAPK8 (103272968): mitogen-activated protein kinase 8 isoform X5 [K04440; EC 2.7.11.24]
* MAPK11 (103249454): mitogen-activated protein kinase 11 [K04441; EC 2.7.11.24]
* MAPK12 (103249455): mitogen-activated protein kinase 12 [K04441; EC 2.7.11.24]
* MAPK14 (103263391): mitogen-activated protein kinase 14 [K04441; EC 2.7.11.24]
* MAPK13 (103263392): mitogen-activated protein kinase 13 [K04441; EC 2.7.11.24]
* 103254239: RAC-gamma serine/threonine-protein kinase [K04456; EC 2.7.11.1]
* AKT1 (103257728): LOW QUALITY PROTEIN: RAC-alpha serine/threonine-protein kinase [K04456; EC 2.7.11.1]
* AKT2 (103263958): RAC-beta serine/threonine-protein kinase [K04456; EC 2.7.11.1]
* CHUK (103263189): inhibitor of nuclear factor kappa-B kinase subunit alpha [K04467; EC 2.7.11.10]
* NLK (103269139): serine/threonine-protein kinase NLK isoform X1 [K04468; EC 2.7.11.24]
* EP300 (103271980): histone acetyltransferase p300 [K04498; EC 2.3.1.48]
* CREBBP (103273679): CREB-binding protein isoform X1 [K04498; EC 2.3.1.48]
* SMAD4 (103257913): LOW QUALITY PROTEIN: mothers against decapentaplegic homolog 4 [K04501]
* CCND1 (103252197): G1/S-specific cyclin-D1 [K04503]
* INSR (103273081): insulin receptor isoform X1 [K04527; EC 2.7.10.1]
* SOD2 (103276928): superoxide dismutase [Mn], mitochondrial isoform X1 [K04564; EC 1.15.1.1]
* 103269071: metabotropic glutamate receptor 1 [K04603]
* TGFBR1 (103253382): TGF-beta receptor type-1 [K04674; EC 2.7.11.30]
* CDKN2B (103259933): cyclin-dependent kinase inhibitor 2B [K04685]
* STAT3 (103267743): LOW QUALITY PROTEIN: signal transducer and activator of transcription 3 [K04692]
* 103273032: signal transducer and activator of transcription 3 [K04692]
* 103277171: LOW QUALITY PROTEIN: signal transducer and activator of transcription 3-like [K04692]
* ATM (103257608): serine-protein kinase ATM [K04728; EC 2.7.11.1]
* IL7R (103255407): interleukin-7 receptor subunit alpha [K05072]
* IGF1R (103257652): insulin-like growth factor 1 receptor [K05087; EC 2.7.10.1]
* IL6 (103268608): interleukin-6 [K05405]
* IL10 (103257993): interleukin-10 [K05443]
* IGF1 (103264539): insulin-like growth factor I isoform X1 [K05459]
* 103252110: G2/mitotic-specific cyclin-B1 [K05868]
* PDPK1 (103265584): 3-phosphoinositide-dependent protein kinase 1 [K06276; EC 2.7.11.1]
* CDKN2D (103270482): cyclin-dependent kinase inhibitor 2D [K06623]
* CDKN1B (103264812): LOW QUALITY PROTEIN: cyclin-dependent kinase inhibitor 1B [K06624]
* CDKN1A (103266974): cyclin-dependent kinase inhibitor 1 [K06625]
* PLK1 (103257863): serine/threonine-protein kinase PLK1 [K06631; EC 2.7.11.21]
* 103250373: E3 ubiquitin-protein ligase Mdm2-like [K06643; EC 2.3.2.27]
* SLC2A4 (103263229): solute carrier family 2, facilitated glucose transporter member 4 isoform X1 [K07191]
* PRKAA1 (103254435): 5'-AMP-activated protein kinase catalytic subunit alpha-1 [K07198; EC 2.7.11.31]
* PRKAA2 (103255089): 5'-AMP-activated protein kinase catalytic subunit alpha-2 [K07198; EC 2.7.11.31]
* PRKAB2 (103266117): 5'-AMP-activated protein kinase subunit beta-2 isoform X1 [K07199]
* PRKAB1 (103271805): 5'-AMP-activated protein kinase subunit beta-1 isoform X1 [K07199]
* PRKAG3 (103261236): 5'-AMP-activated protein kinase subunit gamma-3 [K07200]
* PRKAG1 (103273453): 5'-AMP-activated protein kinase subunit gamma-1 isoform X1 [K07200]
* PRKAG2 (103275297): 5'-AMP-activated protein kinase subunit gamma-2 isoform X3 [K07200]
* FOXO1 (103260494): forkhead box protein O1 [K07201]
* IKBKB (103256847): inhibitor of nuclear factor kappa-B kinase subunit beta isoform X1 [K07209; EC 2.7.11.10]
* STK11 (103276207): serine/threonine-protein kinase STK11 [K07298; EC 2.7.11.1]
* KRAS (103263630): GTPase KRas isoform X2 [K07827]
* NRAS (103259236): GTPase NRas [K07828]
* 103271013: ubiquitin-like protein ATG12 isoform X2 [K08336]
* ATG12 (103274884): ubiquitin-like protein ATG12 isoform X2 [K08336]
* GABARAP (103263234): gamma-aminobutyric acid receptor-associated protein [K08341]
* GABARAPL2 (103270391): gamma-aminobutyric acid receptor-associated protein-like 2 [K08341]
* GABARAPL1 (103276258): gamma-aminobutyric acid receptor-associated protein-like 1 isoform X2 [K08341]
* ARAF (103270865): serine/threonine-protein kinase A-Raf isoform X1 [K08845; EC 2.7.11.1]
* PLK2 (103254566): serine/threonine-protein kinase PLK2 [K08861; EC 2.7.11.21]
* PLK3 (103270130): serine/threonine-protein kinase PLK3 [K08862; EC 2.7.11.21]
* PLK4 (103252406): serine/threonine-protein kinase PLK4 [K08863; EC 2.7.11.21]
* 103275739: casein kinase I [K08960; EC 2.7.11.1]
* FOXO3 (103265323): forkhead box protein O3 [K09408]
* CCNG2 (103257911): cyclin G2 [K10146]
* CCND2 (103250109): G1/S-specific cyclin-D2 [K10151]
* FBXO32 (103259080): F-box only protein 32 [K10305]
* FBXO25 (103264270): F-box only protein 25 isoform X1 [K10305]
* RAG1 (103263672): V(D)J recombination-activating protein 1 [K10628; EC 2.3.2.27]
* 103253467: LOW QUALITY PROTEIN: V(D)J recombination-activating protein 2-like [K10988]
* RAG2 (103263675): V(D)J recombination-activating protein 2 [K10988]
* SIRT1 (103264607): NAD-dependent protein deacetylase sirtuin-1 isoform X1 [K11411; EC 2.3.1.286]
* SETD7 (103268843): histone-lysine N-methyltransferase SETD7 [K11431; EC 2.1.1.364]
* PRMT1 (103249776): protein arginine N-methyltransferase 1 isoform X1 [K11434; EC 2.1.1.319]
* USP7 (103262979): ubiquitin carboxyl-terminal hydrolase 7 isoform X1 [K11838; EC 3.4.19.12]
* FOXO4 (103250265): LOW QUALITY PROTEIN: forkhead box protein O4 [K12358]
* SGK1 (103276717): serine/threonine-protein kinase Sgk1 isoform X1 [K13302; EC 2.7.11.1]
* SGK2 (103264069): serine/threonine-protein kinase Sgk2 [K13303; EC 2.7.11.1]
* 103276866: serine/threonine-protein kinase Sgk3 [K13304; EC 2.7.11.1]
* TGFB1 (103254633): transforming growth factor beta-1 [K13375]
* TGFB2 (103254860): transforming growth factor beta-2 isoform X1 [K13376]
* TGFB3 (103260508): transforming growth factor beta-3 [K13377]
* HOMER3 (103260844): homer protein homolog 3 [K15010]
* HOMER1 (103263048): homer protein homolog 1 [K15010]
* HOMER2 (103264431): homer protein homolog 2 [K15010]
* 103254373: BCL2/adenovirus E1B 19 kDa protein-interacting protein 3 [K15464]
* 103270946: BCL2/adenovirus E1B 19 kDa protein-interacting protein 3 [K15464]
* BCL6 (103260832): B-cell lymphoma 6 protein [K15618]
* IRS1 (103259285): insulin receptor substrate 1 [K16172]
* RBL2 (103270226): retinoblastoma-like protein 2 isoform X1 [K16332]
* BCL2L11 (103255208): bcl-2-like protein 11 isoform X1 [K16341]
* IRS4 (103262177): insulin receptor substrate 4 [K17446]
* AGAP2 (103263174): Arf-GAP with GTPase, ANK repeat and PH domain-containing protein 2 [K17848]
* CCNB2 (103263816): G2/mitotic-specific cyclin-B2 [K21770]
* SMAD3 (103267025): mothers against decapentaplegic homolog 3 isoform X1 [K23605]
* DEPP1 (103255354): protein DEPP1 [K27679]

Name of this pathway: FoxO signaling pathway - Carlito syrichta (Philippine tarsier)
KEGG pathway csyr04068
Class: Environmental Information Processing > Signal transduction
